Protein homeostasis > ubiquitin-proteasome system > ubiquitin-fold protein conjugation > ubiquitin conjugation (ubiquitylation) > ubiquitin-ligase E3 activities > RING-domain E3 ligase activities > E3 ubiquitin ligase (LOG2/LUL)
Eucalyptus grandis, MapMan bin assignment (PLAZA 5.0)

Identifier: 19.2.2.1.4.3.10
Parent bin: Protein homeostasis > ubiquitin-proteasome system > ubiquitin-fold protein conjugation > ubiquitin conjugation (ubiquitylation) > ubiquitin-ligase E3 activities > RING-domain E3 ligase activities

Genes assigned to this bin (4):
- LOC104414891 (probable E3 ubiquitin-protein ligase LUL4)
- LOC104417696 (probable E3 ubiquitin-protein ligase LUL3)
- LOC104421671 (probable E3 ubiquitin-protein ligase LOG2)
- LOC104426554 (probable E3 ubiquitin-protein ligase LOG2)
